Fatty Acid Degradation in Labrenzia alba CECT 5095
Subsystem of EMBL GEMs Labrenzia alba CECT 5095, a genome-scale metabolic model of Labrenzia alba CECT 5095. It holds 3 reactions and 6 genes.
The model file names no subsystems; reactions are grouped by the subsystem or pathway that their identifiers have in BiGG, VMH, KEGG or MetaCyc, so a group may be only a fragment of its pathway.

1. Acyl-CoA dehydrogenase (butanoyl-CoA) (ACOAD1), EC 1.3.99.2
   Crotonoyl-CoA + H+ + NADH => Butanoyl-CoA + NAD+  (cytosol)
   Genes: ACO6TI_RS29845 [WP_055112828_1] or WP_055118870.1

2. Acyl-CoA dehydrogenase (hexanoyl-CoA) (ACOAD2), EC 1.3.1.44
   H+ + Trans-Hex-2-enoyl-CoA + NADH => Hexanoyl-CoA (n-C6:0CoA) + NAD+  (cytosol)
   Genes: ACO6TI_RS29845 [WP_055112828_1] or WP_055118870.1

3. Fatty acid  CoA ligase  tetradecanoate (FACOAL140)
   ATP + CoA + Tetradecanoate (n-C14:0) => AMP + Diphosphate + Tetradecanoyl-CoA (n-C14:0CoA)  (cytosol)
   Genes: WP_055115043.1 or WP_055115486.1 or WP_055116694.1 or WP_055120347.1